Pathway: Benzoate degradation - Streptomyces rimosus
KEGG pathway srim00362
Organism: Streptomyces rimosus (Prokaryotes > Bacteria > Actinomycetota > Streptomyces)
Derived from the reference map by orthology, which does not show that the pathway is active here.
Class: Metabolism > Xenobiotics biodegradation and metabolism

Reactions:
  2-Oxo-2,3-dihydrofuran-5-acetate => 3-Oxoadipate. 2-Oxo-2,3-dihydrofuran-5-acetate + H2O <=> 3-Oxoadipate (R02991, EC 3.1.1.24). Catalysed by 3-oxoadipate enol-lactonase / 4-carboxymuconolactone decarboxylase: pcaC (CP984_07495), pcaC (CP984_08115).
  Cyclohexane-1-carboxylate => trans-4-Hydroxycyclohexanecarboxylate. Cyclohexane-1-carboxylate + 2 Reduced ferredoxin + Oxygen + 2 H+ <=> trans-4-Hydroxycyclohexanecarboxylate + 2 Oxidized ferredoxin + H2O (R13327, EC 1.14.15.40). Catalysed by 3-phenylpropionate/trans-cinnamate dioxygenase ferredoxin reductase component: CP984_27840, CP984_30355, CP984_38535.
  2-Hydroxymuconate <=> gamma-Oxalocrotonate (R03966, EC 5.3.2.6). Catalysed by 4-oxalocrotonate tautomerase: CP984_07870, CP984_35920.
  3-Oxoadipyl-CoA => Succinyl-CoA + Acetyl-CoA. Succinyl-CoA + Acetyl-CoA <=> CoA + 3-Oxoadipyl-CoA (R00829, EC 2.3.1.16). Catalysed by acetyl-CoA acyltransferase: CP984_06135, CP984_08690, CP984_28550, CP984_28710.
  3,4-Dihydroxybenzoate => 3-Carboxy-cis,cis-muconate. 3,4-Dihydroxybenzoate + Oxygen <=> 3-Carboxy-cis,cis-muconate (R01631, EC 1.13.11.3). Catalysed by protocatechuate 3,4-dioxygenase, alpha subunit: pcaG (CP984_08125); protocatechuate 3,4-dioxygenase, beta subunit: pcaH (CP984_08130), CP984_27675.
  3-Carboxy-cis,cis-muconate => 2-Carboxy-2,5-dihydro-5-oxofuran-2-acetate. 2-Carboxy-2,5-dihydro-5-oxofuran-2-acetate <=> 3-Carboxy-cis,cis-muconate (R03307, EC 5.5.1.2). Catalysed by 3-carboxy-cis,cis-muconate cycloisomerase: pcaB (CP984_08120).
  2-Carboxy-2,5-dihydro-5-oxofuran-2-acetate <=> 2-Oxo-2,3-dihydrofuran-5-acetate. 2-Carboxy-2,5-dihydro-5-oxofuran-2-acetate <=> 2-Oxo-2,3-dihydrofuran-5-acetate + CO2 (R03470, EC 4.1.1.44). Catalysed by 3-oxoadipate enol-lactonase / 4-carboxymuconolactone decarboxylase: pcaC.
  Parapyruvate => Pyruvate. Parapyruvate <=> 2 Pyruvate (R00008, EC 4.1.3.17). Catalysed by 4-hydroxy-4-methyl-2-oxoglutarate aldolase: CP984_04045.
  4-Hydroxybenzoate <=> 3,4-Dihydroxybenzoate. 4-Hydroxybenzoate + Oxygen + NADPH + H+ <=> 3,4-Dihydroxybenzoate + NADP+ + H2O (R01298, EC 1.14.13.2). Catalysed by p-hydroxybenzoate 3-monooxygenase: CP984_01830, CP984_08110.
  3-Hydroxypimeloyl-CoA => 3-Oxopimeloyl-CoA. 3-Hydroxypimeloyl-CoA + NAD+ <=> 3-Oxopimeloyl-CoA + NADH + H+ (R05305, EC 1.1.1.35). Catalysed by 3-hydroxyacyl-CoA dehydrogenase / enoyl-CoA hydratase / 3-hydroxybutyryl-CoA epimerase: CP984_05940.
  3-Oxopimeloyl-CoA => Glutaryl-CoA. 3-Oxopimeloyl-CoA + CoA <=> Glutaryl-CoA + Acetyl-CoA (R05586, EC 2.3.1.16). Catalysed by acetyl-CoA acyltransferase: CP984_06135, CP984_08690, CP984_28550, CP984_28710.
  Glutaryl-CoA => Crotonoyl-CoA. Glutaryl-CoA + Electron-transferring flavoprotein <=> Crotonoyl-CoA + Reduced electron-transferring flavoprotein + CO2 (R02488, EC 1.3.8.6). Catalysed by glutaryl-CoA dehydrogenase: CP984_32405.
  Crotonoyl-CoA => (S)-3-Hydroxybutanoyl-CoA. (S)-3-Hydroxybutanoyl-CoA <=> Crotonoyl-CoA + H2O (R03026, EC 4.2.1.17). Catalysed by enoyl-CoA hydratase: CP984_08895, CP984_11930; 3-hydroxyacyl-CoA dehydrogenase / enoyl-CoA hydratase / 3-hydroxybutyryl-CoA epimerase: CP984_05940.
  (S)-3-Hydroxybutanoyl-CoA => Acetoacetyl-CoA. (S)-3-Hydroxybutanoyl-CoA + NADP+ <=> Acetoacetyl-CoA + NADPH + H+ (R01976, EC 1.1.1.157). Catalysed by 3-hydroxybutyryl-CoA dehydrogenase: CP984_02315, CP984_07135, CP984_12425, CP984_19930, CP984_33515.
  Acetoacetyl-CoA => Acetyl-CoA. 2 Acetyl-CoA <=> CoA + Acetoacetyl-CoA (R00238, EC 2.3.1.16, 2.3.1.9). Catalysed by acetyl-CoA C-acetyltransferase: CP984_05945, CP984_06135, CP984_12355, CP984_24600, CP984_28550, CP984_35335; acetyl-CoA acyltransferase: CP984_06135, CP984_08690, CP984_28550, CP984_28710.
  4-Carboxy-4-hydroxy-2-oxoadipate <=> Oxaloacetate + Pyruvate (R00350, EC 4.1.3.17). Catalysed by 4-hydroxy-4-methyl-2-oxoglutarate aldolase: CP984_04045.

Compounds on the reference map, across all species:
Pyruvate; Acetyl-CoA; Oxaloacetate; Acetaldehyde; Catechol; Succinyl-CoA; Phenol; 4-Hydroxybenzoate; Benzoate; 2,3-Dihydroxybenzoate; 3,4-Dihydroxybenzoate; Acetoacetyl-CoA; Benzoyl-CoA; Glutaryl-CoA; Hydroquinone; 3-Hydroxybenzoate; 2-Hydroxy-2,4-pentadienoate; 2,5-Dihydroxybenzoate; 2-Hydroxymuconate semialdehyde; 3-Oxoadipate; Crotonoyl-CoA; Pimeloyl-CoA; (S)-3-Hydroxybutanoyl-CoA; 3-Carboxy-cis,cis-muconate; 2-Carboxy-2,5-dihydro-5-oxofuran-2-acetate; Benzene; Resorcinol; 2-Maleylacetate; 3-Oxoadipyl-CoA; Glutaconyl-1-CoA; cis,cis-Muconate; 2-Hydroxymuconate; 4-Methoxybenzoate; Benzene-1,2,4-triol; 4-Hydroxybenzoyl-CoA; gamma-Oxalocrotonate; 2-Oxo-2,3-dihydrofuran-5-acetate; 4-Hydroxy-2-oxopentanoate; 2-Pyrone-4,6-dicarboxylate; 3-Hydroxy-cis,cis-muconate; 4-Oxocyclohexanecarboxylate; cis-1,2-Dihydrobenzene-1,2-diol; 4-Carboxy-4-hydroxy-2-oxoadipate; (1E,3E)-4-Hydroxybuta-1,3-diene-1,2,4-tricarboxylate; trans-4-Hydroxycyclohexanecarboxylate; (1E)-4-Oxobut-1-ene-1,2,4-tricarboxylate; 3-Carboxy-2-hydroxymuconate semialdehyde; 4-Carboxy-2-hydroxymuconate semialdehyde; 3-Carboxy-2,5-dihydro-5-oxofuran-2-acetate; 2-Hydroxy-2-hydropyrone-4,6-dicarboxylate; Parapyruvate; 4-Methylene-2-oxoglutarate; (1R,6S)-1,6-Dihydroxycyclohexa-2,4-diene-1-carboxylate; Cyclohexa-1,5-diene-1-carbonyl-CoA; 2-Aminobenzenesulfonate; 3-Sulfocatechol; 3-Hydroxypimeloyl-CoA; 3-Oxopimeloyl-CoA; 6-Carboxyhex-2-enoyl-CoA; 6-Hydroxycyclohex-1-ene-1-carbonyl-CoA; Cyclohexa-2,5-diene-1-carbonyl-CoA; Cyclohexa-1,4-diene-1-carbonyl-CoA; Cyclohex-1-ene-1-carbonyl-CoA; 2-Hydroxycyclohexane-1-carbonyl-CoA; 2-Oxocyclohexane-1-carbonyl-CoA; 6-Oxocyclohex-1-ene-1-carbonyl-CoA; Cyclohexane-1-carboxylate; Cyclohexane-1-carbonyl-CoA; 5-Carboxy-2-pentenoyl-CoA; (S)-5-Oxo-2,5-dihydrofuran-2-acetate; 3,4-Didehydroadipyl-CoA; 3,4-Didehydroadipyl-CoA semialdehyde; 2,3-Epoxy-2,3-dihydrobenzoyl-CoA; 2,6-Dihydroxybenzoate; cis-4-Hydroxycyclohexane-1-carboxylate; 4-Oxocyclohex-2-ene-1-carboxylate; 4-Oxocyclohex-2,5-dienecarboxylate

Related pathways:
  Glycolysis / Gluconeogenesis; Citrate cycle (TCA cycle); Tyrosine metabolism; Phenylalanine metabolism; Chlorocyclohexane and chlorobenzene degradation; Aminobenzoate degradation; Folate biosynthesis
